LPS lipid A biosynthesis in Aureibaculum algae

Class: Bacterial outer membrane biogenesis. Proteins placed by automatic annotation (unreviewed entries).

Member: UDP-3-O-(3-hydroxymyristoyl)glucosamine N-acyltransferase (EC 2.3.1.191). Genes: lpxD (FF125_10710, A0A5B7TUG2), lpxD (FF125_12495, A0A5B7TVV5)
  a UDP-3-O-[(3R)-3-hydroxyacyl]-alpha-D-glucosamine + a (3R)-hydroxyacyl-[ACP] = a UDP-2-N,3-O-bis[(3R)-3-hydroxyacyl]-alpha-D-glucosamine + holo-[ACP] + H(+) [RHEA:53836]
